TCA cycle, glyoxylate bypass in Defluviicoccus vanus Ben 114

Genome GCF_014672695.1 (Alphaproteobacteria); 1 of 2 orthologous groups present.

- AceB, Malate synthase (COG2225; EC 2.3.3.9): HQ394_RS15580 (WP_223291633.1, 551 aa)
  glyoxylate + acetyl-CoA + H2O = (S)-malate + CoA + H(+)
Not found in this genome: AceA (COG2224)
